One subsystem of Rhodotorula_sp_JG_1b (RamanLab/Metabolic-Modelling-of-the-ISS-Microbiome), a genome-scale metabolic model of Rhodotorula sp.: 6 reactions and 10 genes.
The model file names no subsystems; reactions are grouped by the subsystem or pathway that their identifiers have in BiGG, VMH, KEGG or MetaCyc, so a group may be only a fragment of its pathway.

1. succinate dehydrogenase (ubiquinone-6), mitochondrial, EC 1.3.5.1
   Ubiquinone-6 + Succinate <-> Fumarate + Ubiquinol-6  (m0)
   Genes: RHOSPDRAFT_29260 and RHOSPDRAFT_35386 and RHOSPDRAFT_37309 and RHOSPDRAFT_34291
   MetaNetX MNXR104627

2. fumarase mitochondrial
   Fumarate + H2O <-> L-Malate  (m0)
   Genes: RHOSPDRAFT_27966
   KEGG R01082

3. Fumarase
   Fumarate + H2O <-> L-Malate  (cytosol)
   Genes: RHOSPDRAFT_27966
   KEGG R01082

4. aconitase, EC 4.2.1.3
   Citrate <-> Isocitrate  (cytosol)
   Genes: RHOSPDRAFT_23041
   KEGG R01324; MetaNetX MNXR95384

5. oxoglutarate dehydrogenase lipoamide, EC 1.2.4.2
   2-Oxoglutarate + H+ + Lipoamide <-> CO2 + S-Succinyldihydrolipoamide  (m0)
   Genes: RHOSPDRAFT_15505 and RHOSPDRAFT_20406 and RHOSPDRAFT_29894
   KEGG R01700; MetaNetX MNXR95657, MNXR107130

6. Aconitate hydratase, EC 4.2.1.3
   Citrate <-> Isocitrate  (m0)
   Genes: RHOSPDRAFT_23041 and RHOSPDRAFT_15704
   KEGG R01324; MetaNetX MNXR95384

Genes: RHOSPDRAFT_29260, RHOSPDRAFT_35386, RHOSPDRAFT_37309, RHOSPDRAFT_34291, RHOSPDRAFT_27966, RHOSPDRAFT_23041, RHOSPDRAFT_15505, RHOSPDRAFT_20406, RHOSPDRAFT_29894, RHOSPDRAFT_15704

Subsystem: Citric Acid Cycle